L-histidine biosynthesis in Klugiella xanthotipulae

Class: Amino-acid biosynthesis. Proteins placed by automatic annotation (unreviewed entries).

Sub-pathway: L-histidine from 5-phospho-alpha-D-ribose 1-diphosphate
Step 1 of 9: ATP phosphoribosyltransferase (EC 2.4.2.17). Genes: hisG (FB466_2257, A0A543HSQ6)
  1-(5-phospho-beta-D-ribosyl)-ATP + diphosphate = 5-phospho-alpha-D-ribose 1-diphosphate + ATP [RHEA:18473]
Step 2 of 9: phosphoribosyl-ATP diphosphatase (EC 3.6.1.31). Genes: hisE (FB466_2256, A0A543HSJ7)
  1-(5-phospho-beta-D-ribosyl)-ATP + H2O = 1-(5-phospho-beta-D-ribosyl)-5'-AMP + diphosphate + H(+) [RHEA:22828]
Step 3 of 9: phosphoribosyl-AMP cyclohydrolase (EC 3.5.4.19); phosphoribosyl-ATP diphosphatase (EC 3.6.1.31). Genes: hisI (FB466_2259, A0A543HSK0)
  1-(5-phospho-beta-D-ribosyl)-5'-AMP + H2O = 1-(5-phospho-beta-D-ribosyl)-5-[(5-phospho-beta-D-ribosylamino)methylideneamino]imidazole-4-carboxamide [RHEA:20049]
  1-(5-phospho-beta-D-ribosyl)-ATP + H2O = 1-(5-phospho-beta-D-ribosyl)-5'-AMP + diphosphate + H(+) [RHEA:22828]
Step 4 of 9: 1-(5-phosphoribosyl)-5-[(5-phosphoribosylamino)methylideneamino]imidazole-4-carboxamide isomerase (EC 5.3.1.16). Genes: hisA (FB466_0120, A0A543I419)
  1-(5-phospho-beta-D-ribosyl)-5-[(5-phospho-beta-D-ribosylamino)methylideneamino]imidazole-4-carboxamide = 5-[(5-phospho-1-deoxy-D-ribulos-1-ylimino)methylamino]-1-(5-phospho-beta-D-ribosyl)imidazole-4-carboxamide [RHEA:15469]
Step 5 of 9: imidazole glycerol-phosphate synthase (EC 4.3.2.10). Genes: hisF (FB466_2258, A0A543HSL2)
  5-[(5-phospho-1-deoxy-D-ribulos-1-ylimino)methylamino]-1-(5-phospho-beta-D-ribosyl)imidazole-4-carboxamide + L-glutamine = D-erythro-1-(imidazol-4-yl)glycerol 3-phosphate + 5-amino-1-(5-phospho-beta-D-ribosyl)imidazole-4-carboxamide + L-glutamate + H(+) [RHEA:24793]
Step 5 of 9: imidazole glycerol-phosphate synthase (EC 4.3.2.10); glutaminase (EC 3.5.1.2). Genes: hisH (FB466_0121, A0A543I400)
  5-[(5-phospho-1-deoxy-D-ribulos-1-ylimino)methylamino]-1-(5-phospho-beta-D-ribosyl)imidazole-4-carboxamide + L-glutamine = D-erythro-1-(imidazol-4-yl)glycerol 3-phosphate + 5-amino-1-(5-phospho-beta-D-ribosyl)imidazole-4-carboxamide + L-glutamate + H(+) [RHEA:24793]
  L-glutamine + H2O = L-glutamate + NH4(+) [RHEA:15889]
Step 6 of 9: imidazoleglycerol-phosphate dehydratase (EC 4.2.1.19). Genes: hisB (FB466_0122, A0A543I446)
  D-erythro-1-(imidazol-4-yl)glycerol 3-phosphate = 3-(imidazol-4-yl)-2-oxopropyl phosphate + H2O [RHEA:11040]
Step 7 of 9: histidinol-phosphate transaminase (EC 2.6.1.9). Genes: hisC (FB466_0123, A0A543I415)
  L-histidinol phosphate + 2-oxoglutarate = 3-(imidazol-4-yl)-2-oxopropyl phosphate + L-glutamate [RHEA:23744]
Step 9 of 9: histidinol dehydrogenase (EC 1.1.1.23). Genes: hisD (FB466_2376, A0A543HSW4)
  L-histidinol + 2 NAD(+) + H2O = L-histidine + 2 NADH + 3 H(+) [RHEA:20641]
